Oxidative phosphorylation in Methylomonas methanica MC09

Class: Energy metabolism. Proteins placed by automatic annotation (unreviewed entries).

Member: cytochrome-c oxidase (EC 7.1.1.9). Genes: Metme_3154 (G0A3Q7)
  4 Fe(II)-[cytochrome c] + O2 + 8 H(+)(in) = 4 Fe(III)-[cytochrome c] + 2 H2O + 4 H(+)(out) [RHEA:11436]
